A KEGG organism pathway
Organism: Schizosaccharomyces pombe (fission yeast) (Eukaryotes > Fungi > Ascomycetes > Schizosaccharomycetes)
Projected from a reference pathway through KEGG orthologs, so not all of it need apply to this organism.

[Reactions]
- 3-Hydroxyanthranilate => Cinnavalininate. 2 3-Hydroxyanthranilate + 4 Oxygen <=> Cinnavalininate + 2 Superoxide + 2 Hydrogen peroxide + 2 H+ (R02670, EC 1.11.1.6). Catalysed by catalase: ctt1 (2539418).
- Indole-3-acetaldehyde => Indole-3-acetate. Indole-3-acetaldehyde + NAD+ + H2O <=> Indole-3-acetate + NADH + H+ (R02678, EC 1.2.1.3). Catalysed by aldehyde dehydrogenase (NAD+): atd1 (2542976), atd2 (2543659).
- (Indol-3-yl)acetamide => Indole-3-acetate. (Indol-3-yl)acetamide + H2O <=> Indole-3-acetate + Ammonia (R03096, EC 3.5.1.4). Catalysed by amidase: fah1 (3361182), SPOM_SPAC869.01 (2543104), fah2 (2539478).
- L-Kynurenine => 4-(2-Aminophenyl)-2,4-dioxobutanoate. L-Kynurenine + 2-Oxoglutarate <=> 4-(2-Aminophenyl)-2,4-dioxobutanoate + L-Glutamate (R01956, EC 2.6.1.7). Catalysed by kynurenine aminotransferase: SPOM_SPAC6B12.04C (2543228).
- 3-Hydroxy-L-kynurenine => 4-(2-Amino-3-hydroxyphenyl)-2,4-dioxobutanoate. 3-Hydroxy-L-kynurenine + 2-Oxoglutarate <=> 4-(2-Amino-3-hydroxyphenyl)-2,4-dioxobutanoate + L-Glutamate (R04171, EC 2.6.1.7). Catalysed by kynurenine aminotransferase: SPOM_SPAC6B12.04C.
- 2-Oxoadipate => Glutaryl-CoA. 2-Oxoadipate + CoA + NAD+ <=> Glutaryl-CoA + CO2 + NADH + H+ (R01933, EC 1.2.1.-). Catalysed by dihydrolipoyl dehydrogenase: dld1 (2543269); 2-oxoglutarate dehydrogenase E2 component (dihydrolipoamide succinyltransferase): kgd2 (2541170).
- Acetoacetyl-CoA => Acetyl-CoA. 2 Acetyl-CoA <=> CoA + Acetoacetyl-CoA (R00238, EC 2.3.1.9). Catalysed by acetyl-CoA C-acetyltransferase: erg10 (2540616).
- 5-Hydroxyindoleacetaldehyde => 5-Hydroxyindoleacetate. 5-Hydroxyindoleacetaldehyde + NAD+ + H2O <=> 5-Hydroxyindoleacetate + H+ + NADH (R04903, EC 1.2.1.3). Catalysed by aldehyde dehydrogenase (NAD+): atd1, atd2.

[Other genes on the map]
- SPOM_SPAC56E4.03 (2543350): putative aromatic aminotransferase [K00838; EC 2.6.1.57, 2.6.1.39, 2.6.1.27, 2.6.1.5]
- SPOM_SPBC1773.13 (2540092): putative aromatic aminotransferase [K00838; EC 2.6.1.57, 2.6.1.39, 2.6.1.27, 2.6.1.5]
- SPOM_SPCC569.07 (2538779): putative aromatic aminotransferase [K00838; EC 2.6.1.57, 2.6.1.39, 2.6.1.27, 2.6.1.5]

[Compounds on the reference map, across all species]
Acetyl-CoA; L-Tryptophan; Anthranilate; 2-Oxoadipate; L-Kynurenine; Indolepyruvate; Acetoacetyl-CoA; Tryptamine; Indole; Glutaryl-CoA; 3-Hydroxyanthranilate; Indole-3-acetaldehyde; 5-Hydroxy-L-tryptophan; Serotonin; Crotonoyl-CoA; Indole-3-acetate; Indole-3-ethanol; N-Acetylserotonin; 7,8-Dihydroxykynurenate; (S)-3-Hydroxybutanoyl-CoA; 7,8-Dihydro-7,8-dihydroxykynurenate; 4-(2-Aminophenyl)-2,4-dioxobutanoate; Melatonin; 4-Hydroxy-2-quinolinecarboxylic acid; 2-Aminophenol; 2-Aminophenoxazin-3-one; N-Acetylisatin; 2-Aminomuconate; N-Acetylindoxyl; Xanthurenic acid; (Indol-3-yl)acetamide; L-Formylkynurenine; 2,3-Dihydroxyindole; Indole-3-acetaldehyde oxime; 3-Indoleacetonitrile; 3-Hydroxy-L-kynurenine; (Indol-3-yl)glycolaldehyde; gamma-Oxalocrotonate; 2-Formylaminobenzaldehyde; Quinolinate; 2-Aminomuconate semialdehyde; 2-Amino-3-carboxymuconate semialdehyde; 5-Hydroxyindoleacetaldehyde; 5-Hydroxyindoleacetate; 3-Hydroxykynurenamine; 4,8-Dihydroxyquinoline; 5-Hydroxykynurenamine; 4,6-Dihydroxyquinoline; Cinnavalininate; 5-(3'-Carboxy-3'-oxopropenyl)-4,6-dihydroxypicolinate; Formyl-N-acetyl-5-methoxykynurenamine; 6-Hydroxymelatonin; 3-Methylindolepyruvate; 4-(2-Amino-3-hydroxyphenyl)-2,4-dioxobutanoate; 5-Hydroxyindolepyruvate; Formyl-5-hydroxykynurenamine; 5-Hydroxy-N-formylkynurenine; 5-Hydroxykynurenine; 4-(2-Amino-5-hydroxyphenyl)-2,4-dioxobutanoate; Formylanthranilate; 5-(2'-Formylethyl)-4,6-dihydroxypicolinate; 5-(2'-Carboxyethyl)-4,6-dihydroxypicolinate; 5-(3'-Carboxy-3'-oxopropyl)-4,6-dihydroxypicolinate; Indoxyl; 5-Methoxytryptamine; 5-Methoxyindoleacetate; 6-Hydroxykynurenate; 8-Methoxykynurenate; 3-Methoxyanthranilate; 5-Hydroxyindoleacetylglycine; 3-Methyldioxyindole; 2-Formaminobenzoylacetate; Glucobrassicin; N-Methylserotonin; N-Methyltryptamine; Skatole; Picolinic acid; Indolylmethylthiohydroximate; Indolylmethyl-desulfoglucosinolate; S-(Indolylmethylthiohydroximoyl)-L-cysteine; N-Hydroxyl-tryptamine; (R)-(Indol-3-yl)lactate; 2-Oxoindole-3-acetate

Name of this pathway: Tryptophan metabolism - Schizosaccharomyces pombe (fission yeast)
KEGG pathway spo00380
Class: Metabolism > Amino acid metabolism

[Related pathways]
- Glycolysis / Gluconeogenesis; Phenylalanine, tyrosine and tryptophan biosynthesis; Nicotinate and nicotinamide metabolism

[References]
- Woodward AW and Bartel B. Auxin: regulation, action, and interaction. Ann Bot 95:707-35 (2005) doi:10.1093/aob/mci083
